Gut microbiome atlas model msp_0636: Folate biosynthesis
Organism: Alistipes [Bacteroidales] bacterium 55 9 (metagenomic species pangenome msp_0636)
15 reactions.
The model file names no subsystems; reactions are grouped by the subsystem or pathway that their identifiers have in BiGG, VMH, KEGG or MetaCyc, so a group may be only a fragment of its pathway.

1. GTP 7,8-8,9-dihydrolase (rxn00302), EC 3.5.4.16
   H2O + GTP -> Formamidopyrimidine nucleoside triphosphate  (cytosol)

2. Formamidopyrimidine nucleoside triphosphate 7,8-8,9-dihydrolase (rxn03419), EC 3.5.4.16
   H2O + Formamidopyrimidine nucleoside triphosphate <-> Formate + H+ + 2,5-Diaminopyrimidine nucleoside triphosphate  (cytosol)

3. GTP 7,8-8,9-dihydrolase (rxn03421), EC 3.5.4.16, 6.-.-.-
   2,5-Diaminopyrimidine nucleoside triphosphate <-> 2,5-Diamino-6-(5'-triphosphoryl-3',4'-trihydroxy-2'-oxopentyl)- amino-4-oxopyrimidine  (cytosol)

4. 2-Amino-4-hydroxy-6-(erythro-1,2,3-trihydroxypropyl) (rxn03174), EC 3.5.4.16
   2,5-Diamino-6-(5'-triphosphoryl-3',4'-trihydroxy-2'-oxopentyl)- amino-4-oxopyrimidine -> H2O + 7,8-Dihydroneopterin 3'-triphosphate  (cytosol)

5. 2-Amino-4-hydroxy-6-(erythro-1,2,3-trihydroxypropyl) (rxn02986), EC 4.2.3.12
   7,8-Dihydroneopterin 3'-triphosphate <-> H+ + Triphosphate + 6-Pyruvoyltetrahydropterin  (cytosol)

6. 2-Amino-4-hydroxy-6-(erythro-1,2,3-trihydroxypropyl) (rxn03167), EC 3.1.3.1
   3 H2O + 7,8-Dihydroneopterin 3'-triphosphate -> 3 Phosphate + 3 H+ + Dihydroneopterin  (cytosol)

7. 2-Amino-4-hydroxy-6-(D-erythro-1,2,3-trihydroxypropyl)-7,8- (rxn02504), EC 4.1.2.25
   Dihydroneopterin <-> Glycolaldehyde + 6-hydroxymethyl dihydropterin  (cytosol)

8. 2-Amino-4-hydroxy-6-hydroxymethyl-7,8-dihydropteridine:4- (rxn02200), EC 2.5.1.15
   ABEE + 6-hydroxymethyl dihydropterin -> H2O + Dihydropteroate  (cytosol)

9. 7,8-dihydropteroate:L-glutamate ligase (ADP-forming) (rxn01603), EC 6.3.2.12, 6.3.2.17
   ATP + L-Glutamate + Dihydropteroate -> ADP + Phosphate + H+ + Dihydrofolate  (cytosol)

10. ATP:2-amino-4-hydroxy-6-hydroxymethyl-7,8-dihydropteridine (rxn02503), EC 2.7.6.3
   ATP + 6-hydroxymethyl dihydropterin -> AMP + 2-Amino-4-hydroxy-6-hydroxymethyl-7-8-dihydropteridinediphosphate  (cytosol)

11. 2-Amino-4-hydroxy-6-hydroxymethyl-7,8-dihydropteridine- (rxn02201), EC 2.5.1.15
   ABEE + 2-Amino-4-hydroxy-6-hydroxymethyl-7-8-dihydropteridinediphosphate -> PPi + Dihydropteroate  (cytosol)

12. Dihydroneopterin triphosphate pyrophosphatase (rxn03173), EC 3.6.1.-
   H2O + 7,8-Dihydroneopterin 3'-triphosphate -> PPi + Dihydroneopterin phosphate  (cytosol)

13. Tetrahydrofolate:L-glutamate gamma-ligase (ADP-forming) (rxn00689), EC 6.3.2.17
   ATP + L-Glutamate + Tetrahydrofolate -> ADP + Phosphate + H+ + THF-L-glutamate  (cytosol)

14. NADH:6,7-dihydropteridine oxidoreductase (rxn01313), EC 1.5.1.34
   NADH + H+ + Dihydrobiopterin -> NAD + Tetrahydrobiopterin  (cytosol)

15. NADPH:6,7-dihydropteridine oxidoreductase (rxn01314), EC 1.5.1.34
   NADPH + H+ + Dihydrobiopterin -> NADP + Tetrahydrobiopterin  (cytosol)